# Protein biosynthesis > mRNA quality control > NMD Nonsense-Mediated Decay > effector protein (UPF1)

Organism: Cucumis sativus L.
Source: MapMan bin assignment (PLAZA 5.0)

Genes assigned to this bin (1):
- CsaV3_3G002080

Identifier: 17.3.2.3
Parent bin: Protein biosynthesis > mRNA quality control > NMD Nonsense-Mediated Decay
